# Chromatin organisation > nucleosome remodeling > other chromatin remodeling activities > Rad54-like group > chromatin remodeling factor (RAD54)

Organism: Miscanthus sinensis
Source: MapMan bin assignment (PLAZA 5.0)

Genes assigned to this bin (2):
- Misin07G503400
- Misin08G300100

Identifier: 12.4.8.1.1
Parent bin: Chromatin organisation > nucleosome remodeling > other chromatin remodeling activities > Rad54-like group
